One subsystem of EMBL GEMs Pedobacter cryoconitis PAMC 27485, a genome-scale metabolic model of Pedobacter cryoconitis PAMC 27485: 13 reactions and 13 genes.
The model file names no subsystems; reactions are grouped by the subsystem or pathway that their identifiers have in BiGG, VMH, KEGG or MetaCyc, so a group may be only a fragment of its pathway.

1. Imidazoleglycerol-phosphate dehydratase, EC 4.2.1.19
   D-erythro-1-(Imidazol-4-yl)glycerol 3-phosphate -> H2O + 3-(Imidazol-4-yl)-2-oxopropyl phosphate  (cytosol)
   Genes: WP_068395190.1

2. Histidinol-phosphate transaminase, EC 2.6.1.9
   L-Glutamate + 3-(Imidazol-4-yl)-2-oxopropyl phosphate -> 2-Oxoglutarate + L-Histidinol phosphate  (cytosol)
   Genes: WP_068395192.1

3. Histidinol-phosphatase, EC 3.1.3.15
   H2O + L-Histidinol phosphate -> L-Histidinol + Phosphate  (cytosol)
   Genes: WP_068395190.1 or WP_068395597.1

4. Histidinol dehydrogenase, EC 1.1.1.23
   H2O + L-Histidinol + 2 NAD+ -> 3 H+ + L-Histidine + 2 NADH  (cytosol)
   Genes: WP_068395194.1

5. Histidase r, EC 4.3.1.3
   L-Histidine -> Ammonium + Urocanate  (cytosol)
   Genes: WP_068395886.1

6. Urocanase, EC 4.2.1.49
   H2O + Urocanate -> 4-Imidazolone-5-propanoate  (cytosol)
   Genes: WP_068395883.1

7. Imidazolonepropionase, EC 3.5.2.7
   H2O + 4-Imidazolone-5-propanoate -> H+ + N-Formimidoyl-L-glutamate  (cytosol)
   Genes: WP_068395880.1

8. Formimidoylglutamase, EC 3.5.3.8
   H+ + H2O + N-Formimidoyl-L-glutamate -> L-Glutamate + Formamide  (cytosol)
   Genes: WP_068395877.1 or WP_068404039.1

9. Phosphoribosylpyrophosphate synthetase, EC 2.7.6.1
   ATP + Alpha-D-Ribose 5-phosphate <-> AMP + H+ + 5-Phospho-alpha-D-ribose 1-diphosphate  (cytosol)
   Genes: WP_068403583.1

10. ATP phosphoribosyltransferase, EC 2.4.2.17
   ATP + 5-Phospho-alpha-D-ribose 1-diphosphate -> Diphosphate + 1-(5-Phosphoribosyl)-ATP  (cytosol)
   Genes: WP_068406973.1

11. Phosphoribosyl-ATP pyrophosphatase, EC 3.6.1.31
   H2O + 1-(5-Phosphoribosyl)-ATP -> H+ + Diphosphate + 1-(5-Phosphoribosyl)-AMP  (cytosol)
   Genes: WP_068395182.1

12. Phosphoribosyl-AMP cyclohydrolase, EC 3.5.4.19
   H2O + 1-(5-Phosphoribosyl)-AMP -> 1-(5-Phosphoribosyl)-5-[(5-phosphoribosylamino)methylideneamino]imidazole-4-carboxamide  (cytosol)
   Genes: WP_068395182.1

13. 1-(5-phosphoribosyl)-5-[(5-phosphoribosylamino)methylideneamino)imidazole-4-carboxamide isomerase, EC 5.3.1.16
   1-(5-Phosphoribosyl)-5-[(5-phosphoribosylamino)methylideneamino]imidazole-4-carboxamide <-> 5-[(5-phospho-1-deoxyribulos-1-ylamino)methylideneamino]-1-(5-phosphoribosyl)imidazole-4-carboxamide  (cytosol)
   Genes: WP_068395186.1

Genes: WP_068406973.1, WP_068395877.1, WP_068404039.1, WP_068395886.1, WP_068395194.1, WP_068395190.1, WP_068395597.1, WP_068395192.1, WP_068395880.1, WP_068395182.1, WP_068395186.1, WP_068403583.1, WP_068395883.1

Subsystem: Histidine metabolism